A KEGG organism pathway
Organism: Bifidobacterium actinocoloniiforme (Prokaryotes > Bacteria > Actinomycetota > Bifidobacterium)
Genes are placed on KEGG's reference pathway by orthology. The organism may not use every step.

[Reactions]
D-Glucose 1-phosphate => UDP-glucose. UTP + D-Glucose 1-phosphate <=> Diphosphate + UDP-glucose (R00289, EC 2.7.7.9). Catalysed by UTP--glucose-1-phosphate uridylyltransferase: AB656_02080.
D-Glucose 1-phosphate <=> D-Glucose 6-phosphate (R08639, EC 5.4.2.2). Catalysed by phosphoglucomutase: AB656_04605.
D-Glucose 6-phosphate <=> D-Fructose 6-phosphate (R00771, EC 5.3.1.9). Catalysed by glucose-6-phosphate isomerase: AB656_07440.
Cellobiose => D-Glucose. Cellobiose + H2O <=> 2 D-Glucose (R00306, EC 3.2.1.21). Catalysed by beta-glucosidase: AB656_00675, AB656_00685, AB656_07140; beta-glucosidase: AB656_05380.
Cellodextrin => Cellobiose + D-Glucose. Cellodextrin + (n-2) H2O <=> (n-2) D-Glucose + Cellobiose (R02887, EC 3.2.1.21). Catalysed by beta-glucosidase: AB656_00675, AB656_00685, AB656_07140; beta-glucosidase: AB656_05380.
Maltose => D-Glucose. Maltose + H2O <=> 2 D-Glucose (R00028, EC 3.2.1.20). Catalysed by alpha-glucosidase: AB656_00355, AB656_06305.
Sucrose => D-Glucose + D-Fructose. Sucrose + H2O <=> D-Fructose + D-Glucose (R00801, EC 3.2.1.20, 3.2.1.26). Catalysed by alpha-glucosidase: AB656_00355, AB656_06305; beta-fructofuranosidase: AB656_00815, AB656_06285.
D-Fructose => D-Fructose 6-phosphate. ATP + D-Fructose <=> ADP + D-Fructose 6-phosphate (R00760, EC 2.7.1.4). Catalysed by fructokinase: AB656_03110.
Sucrose 6-phosphate => D-Fructose + D-Glucose 6-phosphate. Sucrose 6-phosphate + H2O <=> D-Fructose + D-Glucose 6-phosphate (R03921, EC 3.2.1.26). Catalysed by beta-fructofuranosidase: AB656_00815, AB656_06285.
beta-D-Glucoside => D-Glucose. beta-D-Glucoside + H2O <=> D-Glucose + ROH (R03527, EC 3.2.1.21). Catalysed by beta-glucosidase: AB656_00675, AB656_00685, AB656_07140; beta-glucosidase: AB656_05380.

The pathway described above: Starch and sucrose metabolism - Bifidobacterium actinocoloniiforme
KEGG pathway bact00500
Class: Metabolism > Carbohydrate metabolism
